Cell wall organisation > cutin and suberin > cuticular lipid formation > acyl-reduction pathway
Avicennia marina, MapMan bin assignment (PLAZA 5.0)

Identifier: 21.9.1.6
Parent bin: Cell wall organisation > cutin and suberin > cuticular lipid formation
Child terms with annotated genes: Cell wall organisation > cutin and suberin > cuticular lipid formation > acyl-reduction pathway > fatty acyl CoA reductase (3); Cell wall organisation > cutin and suberin > cuticular lipid formation > acyl-reduction pathway > wax ester synthase and diacylglycerol acyltransferase (1)

Cell wall organisation > cutin and suberin > cuticular lipid formation > acyl-reduction pathway > fatty acyl CoA reductase (3):
- MSTRG.17712
- MSTRG.18746
- MSTRG.21049

Cell wall organisation > cutin and suberin > cuticular lipid formation > acyl-reduction pathway > wax ester synthase and diacylglycerol acyltransferase (1):
MSTRG.8660
